Organism: Aspergillus pseudonomiae. Proteins placed by automatic annotation (unreviewed entries).

Other members. Genes: BDV37DRAFT_273712 (A0A5N6HRP7)

Pathway: protein lipoylation via exogenous pathway (protein modification) in Aspergillus pseudonomiae.
